One subsystem of Corynebacterium-Pseudopelargi (paromita98/RECONSTRUCTION-OF-GENOME-SCALE-METABOLIC-MODEL), a genome-scale metabolic model of Corynebacterium pseudopelargi: 6 reactions and 2 genes.

reaction | equation | compartment | EC | gene rule | PMID
N6-(1,2-dicarboxyethyl)AMP AMP-lyase (fumarate-forming) | Adenylosuccinate <-> AMP + Fumarate | cytosol | 4.3.2.2 | - | -
1-(5'-Phosphoribosyl)-5-amino-4-(N-succinocarboxamide)-imidazole AMP-lyase | SAICAR <-> H+ + Fumarate + AICAR | cytosol | 4.3.2.2 | - | -
10-Formyltetrahydrofolate:5'-phosphoribosyl-5-amino-4-imidazolecarboxamide formyltransferase | 10-Formyltetrahydrofolate + AICAR <-> Tetrahydrofolate + FAICAR | cytosol | 2.1.2.3 | NZ_CP033898_1_1655920_1654352 | -
IMP 1,2-hydrolase (decyclizing) | H2O + IMP <-> FAICAR | cytosol | 3.5.4.10 | NZ_CP033898_1_1655920_1654352 | -
NCAIR synthetase and NCAIR mutase | ATP + H2CO3 + AIR -> Phosphate + H+ + ADP + 5'-Phosphoribosyl-4-carboxy-5-aminoimidazole | cytosol | 6.3.4.18 | - | -
1-(5-Phosphoribosyl)-5-amino-4-carboxyimidazole:L-aspartate ligase (ADP-forming) | ATP + L-Aspartate + 5'-Phosphoribosyl-4-carboxy-5-aminoimidazole -> Phosphate + H+ + ADP + SAICAR | cytosol | 6.3.2.6 | NZ_CP033898_1_403419_404309 | -

Genes: NZ_CP033898_1_1655920_1654352, NZ_CP033898_1_403419_404309

Subsystem: IMPSYN-HIGH-HCO3